A KEGG organism pathway
Organism: Actomonas aquatica (Prokaryotes > Bacteria > Verrucomicrobiota > Actomonas)
The steps and any description are KEGG's general ones. This genome's genes are matched to them by orthology.
Only part of this genome's gene assignments is listed here.

## Genes
- K1X11_018320: fructose PTS system EIIA component [K02768; EC 2.7.1.202]
- ptsP (K1X11_004070): phosphoenolpyruvate-protein phosphotransferase (PTS system enzyme I) [K08483; EC 2.7.3.9]

This pathway is Phosphotransferase system (PTS) - Actomonas aquatica.
KEGG pathway aaqw02060
Class: Environmental Information Processing > Membrane transport

The phosphoenolpyruvate (PEP)-dependent phosphotransferase system (PTS) is a major mechanism used by bacteria for uptake of carbohydrates, particularly hexoses, hexitols, and disaccharides, where the source of energy is from PEP. The PTS consists of two general components, enzyme I (EI) and histidine phosphocarrier protein (HPr), and of membrane-bound sugar specific permeases (enzymes II). Each enzyme II (EII) complex consists of one or two hydrophobic integral membrane domains (domains C and D) and two hydrophilic domains (domains A and B). EII complexes may exist as distinct proteins or as a single multidomain protein. The PTS catalyzes the uptake of carbohydrates and their conversion into their respective phosphoesters during transport. There are four successive phosphoryl transfers in the PTS. Initial autophosphorylation of EI, using PEP as a substrate, is followed by transfer of the phosphoryl group from EI to HPr. EIIA catalyzes the self-phosphoryl transfer from HPr after which the phosphoryl group is transferred to histidine or cysteine residues of EIIB. The sugar is transported through the membrane-bound EIIC and is phosphorylated by the appropriate sugar-specific EIIB.
